A KEGG organism pathway
Organism: Pseudoxanthomonas sp. SE1 (Prokaryotes > Bacteria > other Gammaproteobacteria > Pseudoxanthomonas)
The steps and any description are KEGG's general ones. This genome's genes are matched to them by orthology.
Only part of this genome's gene assignments is listed here.

Genes:
  OY559_17540: glycoside hydrolase family 2 protein [K01192; EC 3.2.1.25]
  OY559_02300: glycoside hydrolase family 30 protein [K01201; EC 3.2.1.45]
  OY559_05115: glycosyl hydrolase [K01201; EC 3.2.1.45]
  OY559_17555: N(4)-(beta-N-acetylglucosaminyl)-L-asparaginase [K01444; EC 3.5.1.26]
  OY559_01170: family 20 glycosylhydrolase [K12373; EC 3.2.1.52]
  OY559_17815: glycoside hydrolase family 95 protein [K15923; EC 3.2.1.51]

This pathway is Other glycan degradation - Pseudoxanthomonas sp. SE1.
KEGG pathway psse00511
Class: Metabolism > Glycan biosynthesis and metabolism
